KDO(2)-lipid A biosynthesis in Providencia burhodogranariea DSM 19968

Class: Glycolipid biosynthesis. Proteins placed by automatic annotation (unreviewed entries).

Sub-pathway: KDO(2)-lipid A from CMP-3-deoxy-D-manno-octulosonate and lipid IV(A)
Step 3 of 4: Kdo2-lipid IVA acyltransferase (EC 2.3.1.241). Genes: lpxL (OOA_08627, K8X1F5)
  an alpha-Kdo-(2->4)-alpha-Kdo-(2->6)-lipid IVA + a fatty acyl-[ACP] = an alpha-Kdo-(2->4)-alpha-Kdo-(2->6)-(acyl)-lipid IVA + holo-[ACP] [RHEA:69396]
Step 4 of 4: acyl-Kdo2-lipid IVA acyltransferase (EC 2.3.1.243). Genes: lpxM (OOA_06521, K8X2D6)
  an alpha-Kdo-(2->4)-alpha-Kdo-(2->6)-(acyl)-lipid IVA + a fatty acyl-[ACP] = an alpha-Kdo-(2->4)-alpha-Kdo-(2->6)-lipid A + holo-[ACP] [RHEA:69400]

Not placed at a step:
Other members. Genes: acpP (OOA_03884, K8X6A0)
